Cellular respiration > oxidative phosphorylation > cytochrome c oxidase complex > accessory assembly components > component COX11
Micromonas commoda, MapMan bin assignment (PLAZA 5.0)

Identifier: 2.4.5.2.1
Parent bin: Cellular respiration > oxidative phosphorylation > cytochrome c oxidase complex > accessory assembly components

Genes assigned to this bin (1):
- MCO11G668
